D-glucarate degradation in Planococcus glaciei

Class: Carbohydrate acid metabolism. Proteins placed by automatic annotation (unreviewed entries).

Sub-pathway: 2,5-dioxopentanoate from D-glucarate
Step 2 of 2: 5-dehydro-4-deoxyglucarate dehydratase (EC 4.2.1.41). Genes: kdgD (HF394_05195, A0A7H8Q7T4)
  5-dehydro-4-deoxy-D-glucarate + H(+) = 2,5-dioxopentanoate + CO2 + H2O [RHEA:24608]
